MapMan bin: RNA processing > pre-mRNA splicing > spliceosome-associated non-snRNP MOS4-associated complex (MAC) > associated components
Species: Oropetium thomaeum
Database: MapMan bin assignment (PLAZA 5.0)
Identifier: 16.2.5.2
Parent bin: RNA processing > pre-mRNA splicing > spliceosome-associated non-snRNP MOS4-associated complex (MAC)
Child terms with annotated genes: RNA processing > pre-mRNA splicing > spliceosome-associated non-snRNP MOS4-associated complex (MAC) > associated components > component MAC5 (1); RNA processing > pre-mRNA splicing > spliceosome-associated non-snRNP MOS4-associated complex (MAC) > associated components > component Bud13 (1); RNA processing > pre-mRNA splicing > spliceosome-associated non-snRNP MOS4-associated complex (MAC) > associated components > component Prp17 (1); RNA processing > pre-mRNA splicing > spliceosome-associated non-snRNP MOS4-associated complex (MAC) > associated components > component SKIP/MAC6 (1); RNA processing > pre-mRNA splicing > spliceosome-associated non-snRNP MOS4-associated complex (MAC) > associated components > component MAC7 (1); RNA processing > pre-mRNA splicing > spliceosome-associated non-snRNP MOS4-associated complex (MAC) > associated components > component ISY1/MAC8 (1); RNA processing > pre-mRNA splicing > spliceosome-associated non-snRNP MOS4-associated complex (MAC) > associated components > component SYF1/MAC9 (1); RNA processing > pre-mRNA splicing > spliceosome-associated non-snRNP MOS4-associated complex (MAC) > associated components > component CRN/MAC10 (1); RNA processing > pre-mRNA splicing > spliceosome-associated non-snRNP MOS4-associated complex (MAC) > associated components > component SYF2 (1); RNA processing > pre-mRNA splicing > spliceosome-associated non-snRNP MOS4-associated complex (MAC) > associated components > component MOS2 (1); RNA processing > pre-mRNA splicing > spliceosome-associated non-snRNP MOS4-associated complex (MAC) > associated components > component Bud31 (1)

RNA processing > pre-mRNA splicing > spliceosome-associated non-snRNP MOS4-associated complex (MAC) > associated components > component MAC5 (1):
Ot_Chr2_g17393

RNA processing > pre-mRNA splicing > spliceosome-associated non-snRNP MOS4-associated complex (MAC) > associated components > component Bud13 (1):
Ot_Chr10_g17024

RNA processing > pre-mRNA splicing > spliceosome-associated non-snRNP MOS4-associated complex (MAC) > associated components > component Prp17 (1):
Ot_Chr4_g19765

RNA processing > pre-mRNA splicing > spliceosome-associated non-snRNP MOS4-associated complex (MAC) > associated components > component SKIP/MAC6 (1):
Ot_Chr1_g04280

RNA processing > pre-mRNA splicing > spliceosome-associated non-snRNP MOS4-associated complex (MAC) > associated components > component MAC7 (1):
Ot_Chr4_g19717

RNA processing > pre-mRNA splicing > spliceosome-associated non-snRNP MOS4-associated complex (MAC) > associated components > component ISY1/MAC8 (1):
Ot_Chr1_g02684

RNA processing > pre-mRNA splicing > spliceosome-associated non-snRNP MOS4-associated complex (MAC) > associated components > component SYF1/MAC9 (1):
Ot_Chr3_g07030

RNA processing > pre-mRNA splicing > spliceosome-associated non-snRNP MOS4-associated complex (MAC) > associated components > component CRN/MAC10 (1):
Ot_Chr4_g25129

RNA processing > pre-mRNA splicing > spliceosome-associated non-snRNP MOS4-associated complex (MAC) > associated components > component SYF2 (1):
Ot_Chr2_g16351

RNA processing > pre-mRNA splicing > spliceosome-associated non-snRNP MOS4-associated complex (MAC) > associated components > component MOS2 (1):
Ot_Chr4_g00721

RNA processing > pre-mRNA splicing > spliceosome-associated non-snRNP MOS4-associated complex (MAC) > associated components > component Bud31 (1):
Ot_Chr3_g12853
